# Nucleotide excision repair - Dinoroseobacter shibae
KEGG pathway dsh03420
Organism: Dinoroseobacter shibae (Prokaryotes > Bacteria > Alphaproteobacteria > Dinoroseobacter)
Derived from the reference map by orthology, which does not show that the pathway is active here.
Class: Genetic Information Processing > Replication and repair

Genes:
- mfd (Dshi_1561): transcription repair coupling factor [K03723; EC 5.6.2.4]
- uvrA (Dshi_1809): UvrABC system protein A [K03701]
- uvrB (Dshi_2192): UvrABC system protein B [K03702]
- uvrC (Dshi_0644): excinuclease ABC [K03703]
- uvrD (Dshi_2483): DNA helicase II [K03657; EC 5.6.2.4]
- polA (Dshi_2909): DNA polymerase I [K02335; EC 2.7.7.7]
- ligA (Dshi_1509): DNA ligase [K01972; EC 6.5.1.2]
